A KEGG organism pathway
Organism: Xanthomonas euroxanthea (Prokaryotes > Bacteria > other Gammaproteobacteria > Xanthomonas)
Derived from the reference map by orthology, which does not show that the pathway is active here.
Only part of this genome's gene assignments is listed here.

Genes:
- ligA (XSP_001687): DNA ligase (NAD+) [K01972; EC 6.5.1.2]
- XSP_003677: DNA primase [K02316; EC 2.7.7.101]
- polA (XSP_003889): DNA polymerase I [K02335; EC 2.7.7.7]
- dnaE (XSP_001439): DNA polymerase III subunit alpha [K02337; EC 2.7.7.7]
- dnaN (XSP_000002): DNA polymerase III subunit beta [K02338; EC 2.7.7.7]
- dnaQ (XSP_001108): DNA polymerase III subunit epsilon [K02342; EC 2.7.7.7]
- dnaX (XSP_001121): DNA polymerase III subunit gamma/tau [K02343; EC 2.7.7.7]
- rnhA (XSP_001107): ribonuclease HI [K03469; EC 3.1.26.4]

Name of this pathway: DNA replication - Xanthomonas euroxanthea
KEGG pathway xeu03030
Class: Genetic Information Processing > Replication and repair
